GMP biosynthesis in Sphingobacterium zhuxiongii

Class: Purine metabolism. Proteins placed by automatic annotation (unreviewed entries).

Sub-pathway: GMP from XMP (L-Gln route)
Step 1 of 1: GMP synthase (glutamine-hydrolyzing) (EC 6.3.5.2). Genes: guaA (GFH32_07900, A0A5Q0Q9N7)
  XMP + L-glutamine + ATP + H2O = GMP + L-glutamate + AMP + diphosphate + 2 H(+) [RHEA:11680]
